Cleavage of the damaged pyrimidine

Organism: Mus musculus
Source: Reactome R-MMU-110329; GO: depyrimidination (GO:0045008)

Inferred computationally, by protein orthology, from the curated human pathway; names of forms and residue numbers follow that pathway's proteins.

References, PMID: 10583946

Part of: Depyrimidination

Steps (the source gives no order):

(1) NEIL1 cleaves FapyG from damaged DNA
NEIL1:FapyG-dsDNA → FapyG + NEIL1:AP-dsDNA
Compartment: nucleoplasm
Enzyme or catalyst: NEIL1:FapyG-dsDNA, DNA N-glycosylase activity (active unit: NEIL1) (EC 3.2.2)
Where:
  NEIL1:FapyG-dsDNA = complex of NEIL1, Ghost homologue of FapyG-dsDNA
  FapyG = 2,6-diamino-5-formamido-4-hydroxypyrimidine
  NEIL1:AP-dsDNA = complex of Ghost homologue of AP-dsDNA, NEIL1
References, PMID: 11904416
Leads on, in another pathway, to: NEIL1,NEIL2 incises DNA strand 5' to the AP site (in APEX1-Independent Resolution of AP Sites via the Single Nucleotide Replacement Pathway)

(2) NEIL1 cleaves thymine glycol from damaged DNA
NEIL1:Tg-dsDNA → Tg + NEIL1:AP-dsDNA
Compartment: nucleoplasm
Enzyme or catalyst: NEIL1:Tg-dsDNA, DNA N-glycosylase activity (active unit: NEIL1) (EC 3.2.2)
Where:
  NEIL1:Tg-dsDNA = complex of NEIL1, Ghost homologue of Tg-dsDNA
  Tg = thymine glycol
References, PMID: 27354518

(3) Excision of FapyG by OGG1 glycosylase
OGG1:FapyG-dsDNA → FapyG + OGG1:AP-dsDNA
Compartment: nucleoplasm
Enzyme or catalyst: OGG1:FapyG-dsDNA, oxidized purine nucleobase lesion DNA N-glycosylase activity (active unit: OGG1) (EC 3.2.2.23)
Where:
  OGG1:FapyG-dsDNA = complex of OGG1, Ghost homologue of FapyG-dsDNA
  OGG1:AP-dsDNA = complex of OGG1, Ghost homologue of AP-dsDNA
References, PMID: 16221681
Leads on, in another pathway, to: Displacement of OGG1 glycosylase by APEX1 at the AP site (in Displacement of DNA glycosylase by APEX1); NEIL1,NEIL2 displace OGG1 from AP-dsDNA (in APEX1-Independent Resolution of AP Sites via the Single Nucleotide Replacement Pathway)

(4) Cleavage of thymine by TDG glycosylase
TDG:(T:G)-dsDNA → Thy + TDG:AP-dsDNA
Compartment: nucleoplasm
Enzyme or catalyst: TDG:(T:G)-dsDNA, DNA N-glycosylase activity (active unit: TDG) (EC 3.2.2)
Where:
  TDG:(T:G)-dsDNA = complex of Ghost homologue of (T:G)-dsDNA, TDG
  Thy = thymine
  TDG:AP-dsDNA = complex of Ghost homologue of AP-dsDNA, TDG
References, PMID: 8662714, 8407958
Leads on, in another pathway, to: Displacement of TDG glycosylase by APEX1 at the AP site (in Displacement of DNA glycosylase by APEX1)

(5) Cleavage of uracil by MBD4 glycosylase
MBD4:CpG(U:G)-dsDNA → MBD4:CpG(AP)-dsDNA + Ura
Compartment: nucleoplasm
Enzyme or catalyst: MBD4:CpG(U:G)-dsDNA, DNA N-glycosylase activity (active unit: MBD4) (EC 3.2.2)
Where:
  MBD4:CpG(U:G)-dsDNA = complex of MBD4, Ghost homologue of CpG(U:G)-dsDNA
  MBD4:CpG(AP)-dsDNA = complex of Ghost homologue of AP-dsDNA, MBD4
  Ura = uracil
References, PMID: 11056019
Leads on, in another pathway, to: Displacement of MBD4 glycosylase by APEX1 at the AP site (in Displacement of DNA glycosylase by APEX1)

(6) Cleavage of uracil by UNG glycosylase
UNG-1:(Ura:Gua)-dsDNA → Ura + UNG-1:AP-dsDNA
Compartment: nucleoplasm
Enzyme or catalyst: UNG-1:(Ura:Gua)-dsDNA, uracil DNA N-glycosylase activity (active unit: UNG-1) (EC 3.2.2.27)
Where:
  UNG-1:(Ura:Gua)-dsDNA = complex of Ghost homologue of (Ura:Gua)-dsDNA, UNG-1
  UNG-1:AP-dsDNA = complex of Ghost homologue of AP-dsDNA, UNG-1
References, PMID: 9724657
Leads on, in another pathway, to: Displacement of UNG glycosylase by APEX1 at the AP site (in Displacement of DNA glycosylase by APEX1)

(7) Cleavage of uracil by TDG glycosylase
TDG:(Ura:Gua)-dsDNA → TDG:AP-dsDNA + Ura
Compartment: nucleoplasm
Enzyme or catalyst: TDG:(Ura:Gua)-dsDNA, DNA N-glycosylase activity (active unit: TDG) (EC 3.2.2)
Where:
  TDG:(Ura:Gua)-dsDNA = complex of Ghost homologue of (Ura:Gua)-dsDNA, TDG
References, PMID: 22962365, 8407958
Leads on, in another pathway, to: Displacement of TDG glycosylase by APEX1 at the AP site (in Displacement of DNA glycosylase by APEX1)

(8) NEIL2 cleaves 5-OHU from damaged DNA
NEIL2:5-OHU-dsDNA → NEIL2:AP-dsDNA + 5-OHU
Compartment: nucleoplasm
Enzyme or catalyst: NEIL2:5-OHU-dsDNA, DNA N-glycosylase activity (active unit: NEIL2) (EC 3.2.2)
Where:
  NEIL2:5-OHU-dsDNA = complex of NEIL2, Ghost homologue of 5-OHU-dsDNA
  NEIL2:AP-dsDNA = complex of NEIL2, Ghost homologue of AP-dsDNA
  5-OHU = 5-hydroxyuracil
References, PMID: 12097317
Leads on, in another pathway, to: NEIL1,NEIL2 incises DNA strand 5' to the AP site (in APEX1-Independent Resolution of AP Sites via the Single Nucleotide Replacement Pathway)

(9) Cleavage of dihydrouracil by NTHL1 glycosylase
NTHL1:DHU-dsDNA → DHU + NTHL1:AP-dsDNA
Compartment: nucleoplasm
Enzyme or catalyst: NTHL1:DHU-dsDNA, oxidized pyrimidine nucleobase lesion DNA N-glycosylase activity (active unit: NTHL1)
Where:
  NTHL1:DHU-dsDNA = complex of Ghost homologue of DHU-dsDNA, NTHL1
  DHU = 5,6-dihydrouracil
  NTHL1:AP-dsDNA = complex of NTHL1, Ghost homologue of AP-dsDNA
References, PMID: 9705289, 8218289
Leads on, in another pathway, to: Displacement of NTHL1 glycosylase by APEX1 at the AP site (in Displacement of DNA glycosylase by APEX1)

(10) Cleavage of ethenocytosine by TDG glycosylase
TDG:EtCYT-dsDNA → EtCYT + TDG:AP-dsDNA
Compartment: nucleoplasm
Enzyme or catalyst: TDG:EtCYT-dsDNA, DNA N-glycosylase activity (active unit: TDG) (EC 3.2.2)
Where:
  TDG:EtCYT-dsDNA = complex of Ghost homologue of EtCYT-dsDNA, TDG
  EtCYT = 3,N(4)-ethenocytosine
References, PMID: 9811839
Leads on, in another pathway, to: Displacement of TDG glycosylase by APEX1 at the AP site (in Displacement of DNA glycosylase by APEX1)

(11) Cleavage of formamidopyrimidine (FapyA) by NTHL1 glycosylase
NTHL1:FapyA-dsDNA → NTHL1:AP-dsDNA + FapyA
Compartment: nucleoplasm
Enzyme or catalyst: NTHL1:FapyA-dsDNA, oxidized purine nucleobase lesion DNA N-glycosylase activity (active unit: NTHL1) (EC 3.2.2.23)
Where:
  NTHL1:FapyA-dsDNA = complex of NTHL1, Ghost homologue of FapyG-dsDNA
  FapyA = 4,6-diamino-5-formamidopyrimidine
References, PMID: 16221681, 15341901, 9705289, 10882850
Leads on, in another pathway, to: Displacement of NTHL1 glycosylase by APEX1 at the AP site (in Displacement of DNA glycosylase by APEX1)

(12) Cleavage of thymine glycol by NTHL1 glycosylase
NTHL1:Tg-dsDNA → Tg + NTHL1:AP-dsDNA
Compartment: nucleoplasm
Enzyme or catalyst: NTHL1:Tg-dsDNA, oxidized pyrimidine nucleobase lesion DNA N-glycosylase activity (active unit: NTHL1)
Where:
  NTHL1:Tg-dsDNA = complex of NTHL1, Ghost homologue of Tg-dsDNA
References, PMID: 12140329, 9705289, 9890904
Leads on, in another pathway, to: Displacement of NTHL1 glycosylase by APEX1 at the AP site (in Displacement of DNA glycosylase by APEX1)

(13) Cleavage of cytosine glycol by NTHL1 glycosylase
NTHL1:Cg-dsDNA → Cg + NTHL1:AP-dsDNA
Compartment: nucleoplasm
Enzyme or catalyst: NTHL1:Cg-dsDNA, oxidized pyrimidine nucleobase lesion DNA N-glycosylase activity (active unit: NTHL1)
Where:
  NTHL1:Cg-dsDNA = complex of NTHL1, Ghost homologue of Cg-dsDNA
  Cg = cytosine glycol
References, PMID: 9705289, 9890904
Leads on, in another pathway, to: Displacement of NTHL1 glycosylase by APEX1 at the AP site (in Displacement of DNA glycosylase by APEX1)

(14) Cleavage of thymine by MBD4 glycosylase
MBD4:CpG(T:G)-dsDNA → MBD4:CpG(AP)-dsDNA + Thy
Compartment: nucleoplasm
Enzyme or catalyst: MBD4:CpG(T:G)-dsDNA, DNA N-glycosylase activity (active unit: MBD4) (EC 3.2.2)
Where:
  MBD4:CpG(T:G)-dsDNA = complex of MBD4, Ghost homologue of CpG(T:G)-dsDNA
References, PMID: 12456671, 10930409
Leads on, in another pathway, to: Displacement of MBD4 glycosylase by APEX1 at the AP site (in Displacement of DNA glycosylase by APEX1)

(15) NEIL1 cleaves FapyA from damaged DNA
NEIL1:FapyA-dsDNA → NEIL1:AP-dsDNA + FapyA
Compartment: nucleoplasm
Enzyme or catalyst: NEIL1:FapyA-dsDNA, DNA N-glycosylase activity (active unit: NEIL1) (EC 3.2.2)
Where:
  NEIL1:FapyA-dsDNA = complex of NEIL1, Ghost homologue of FapyA-dsDNA
References, PMID: 11904416
Leads on, in another pathway, to: NEIL1,NEIL2 incises DNA strand 5' to the AP site (in APEX1-Independent Resolution of AP Sites via the Single Nucleotide Replacement Pathway)

(16) Cleavage of uracil by SMUG1 glycosylase
SMUG1:Ura-DNA → SMUG1:AP-DNA + Ura
Compartment: nucleoplasm
Enzyme or catalyst: SMUG1:Ura-DNA, single-strand selective uracil DNA N-glycosylase activity (active unit: SMUG1) (EC 3.2.2)
Where:
  SMUG1:Ura-DNA = complex of SMUG1, Ghost homologue of Ura-DNA
  SMUG1:AP-DNA = complex of Ghost homologue of AP-DNA, SMUG1
References, PMID: 12718543, 10074426
Leads on, in another pathway, to: Displacement of SMUG1 glycosylase by APEX1 at the AP site (in Displacement of DNA glycosylase by APEX1)

(17) Cleavage of 5-hydroxyluracil by UNG glycosylase
UNG-1:5-OHU-dsDNA → 5-OHU + UNG-1:AP-dsDNA
Compartment: nucleoplasm
Enzyme or catalyst: UNG-1:5-OHU-dsDNA, uracil DNA N-glycosylase activity (active unit: UNG-1) (EC 3.2.2.27)
Where:
  UNG-1:5-OHU-dsDNA = complex of UNG-1, Ghost homologue of 5-OHU-dsDNA
References, PMID: 8602352
Leads on, in another pathway, to: Displacement of UNG glycosylase by APEX1 at the AP site (in Displacement of DNA glycosylase by APEX1)

(18) NEIL1 cleaves DHU from damaged DNA
NEIL1:DHU-dsDNA → NEIL1:AP-dsDNA + DHU
Compartment: nucleoplasm
Enzyme or catalyst: NEIL1:DHU-dsDNA, DNA N-glycosylase activity (active unit: NEIL1) (EC 3.2.2)
Where:
  NEIL1:DHU-dsDNA = complex of Ghost homologue of DHU-dsDNA, NEIL1
References, PMID: 11904416
Leads on, in another pathway, to: NEIL1,NEIL2 incises DNA strand 5' to the AP site (in APEX1-Independent Resolution of AP Sites via the Single Nucleotide Replacement Pathway)

Members (8): Mbd4, Neil1, Neil2, Nthl1, Ogg1, Smug1, Tdg, Ung